EMBL GEMs Aquamicrobium defluvii W13Z1: Reactions with no subsystem
Organism: Aquamicrobium defluvii W13Z1
16 reactions and 13 genes.

reaction | equation | compartment | EC | gene rule | PMID
Alcohol dehydrogenase (propanol) | NAD+ + 1-Propanol <=> H+ + NADH + Propanal | cytosol | 1.1.1.202 | WP_035024485.1 | -
Arsenate reductase (thioredoxin) | Arsenate + Reduced thioredoxin => Arsenite + H2O + Oxidized thioredoxin | cytosol | 1.20.4.4 | WP_084496660.1 | -
Cystathionine b synthase | L-Homocysteine + L-Serine => H2O + L Cystathionine | cytosol | - | - | -
Cystathionine g lyase | H2O + L Cystathionine => 2-Oxobutanoate + L-Cysteine + Ammonium | cytosol | - | WP_035033426.1 | -
SCYSSL | 2 Reduced glutathione + S-Sulfo-L-cysteine <=> L-Cysteine + Oxidized glutathione + H+ + Sulfite | cytosol | - | - | -
Biomass reaction | 0.000215957 10-Formyltetrahydrofolate + 0.497466 L-Alanine + 0.000215957 S-Adenosyl-L-methionine + 0.286451 L-Arginine + 0.233442 L-Asparagine + 0.233442 L-Aspartate + 52.4155 ATP + 0.00504062 Calcium + 0.00504062 Chloride + 0.000557809 CoA + 9.68419e-05 Co2+ + 0.129292 CTP + 0.000686609 Cu2+ + 0.0886878 L-Cysteine + 0.0253397 DATP + 0.0261638 DCTP + 0.0261638 DGTP + 0.0253397 DTTP + 0.000215957 FAD + 0.00650293 Fe2+ + 0.00756142 Fe3+ + 0.254849 L-Glutamine + 0.254849 L-Glutamate + 0.59329 Glycine + 0.208303 GTP + 47.0666 H2O + 0.0917461 L-Histidine + 0.281354 L-Isoleucine + 0.189029 Potassium + 0.436303 L-Leucine + 0.332324 L-Lysine + 0.148832 L-Methionine + 0.00840103 Magnesium + 0.000215957 5,10-Methylenetetrahydrofolate + 0.000669178 Mn2+ + 9.68419e-05 Menaquinol 8 + 0.00177318 NAD+ + 0.000432883 NADP+ + 0.179414 L-Phenylalanine + 0.214074 L-Proline + 0.000215957 Pyridoxal 5'-phosphate + 0.000215957 Riboflavin + 0.208977 L-Serine + 0.004201 Sulfate + 0.000215957 5,6,7,8-Tetrahydrofolate + 0.000215957 Thiamine diphosphate + 0.245675 L-Threonine + 0.0550478 L-Tryptophan + 0.133541 L-Tyrosine + 0.0968419 Undecaprenyl-diphospho-N-acetylmuramoyl-(N-acetylglucosamine)-L-ala-D-glu-meso-2,6-diaminopimeloyl-D-ala-D-ala + 0.139553 UTP + 0.409798 L-Valine + 0.000330231 Zinc => 52.2462 ADP + 52.2462 H+ + 52.242 Phosphate + 0.749462 Diphosphate | cytosol | - | - | -
3 hydroxyacyl CoA dehydratase  3 hydroxydodecanoyl CoA | (S)-3-Hydroxydodecanoyl-CoA <=> H2O + Trans Dodec 2 enoyl CoA | cytosol | - | WP_035028064.1 or WP_035028638.1 | -
Glutaredoxin reductase | Glutaredoxin (oxidized) + 2 Reduced glutathione => Glutaredoxin (reduced) + Oxidized glutathione | cytosol | 1.8.4.2 | WP_035025539.1 or WP_035027122.1 | -
3 hydroxyacyl CoA dehydrogenase  acetoacetyl CoA | Acetoacetyl-CoA + H+ + NADH <=> NAD+ + S 3 Hydroxybutyryl CoA | cytosol | - | WP_035027131.1 | -
3 hydroxyacyl CoA dehydratase  3 hydroxybutanoyl CoA | S 3 Hydroxybutyryl CoA <=> Crotonoyl-CoA + H2O | cytosol | - | WP_035028064.1 or WP_035028638.1 | -
3-ketoacyl-CoA thiolase | 3-Oxohexanoyl-CoA + CoA => Acetyl-CoA + Butanoyl-CoA | cytosol | 2.3.1.9 | WP_035028577.1 | -
Nicotinate phosphoribosyltransferase | Nicotinate D-ribonucleotide + Diphosphate <=> H+ + Nicotinate + 5-Phospho-alpha-D-ribose 1-diphosphate | cytosol | - | - | -
Phosphoglycerate kinase | 3-Phospho-D-glyceroyl phosphate + ADP <=> 3-Phospho-D-glycerate + ATP | cytosol | - | WP_035022217.1 | -
Phosphoglycerate mutase | 3-Phospho-D-glycerate <=> D-Glycerate 2-phosphate | cytosol | 5.4.2.12 | WP_035023311.1 | -
Succinyldiaminopimelate transaminase | L-Glutamate + N-Succinyl-2-L-amino-6-oxoheptanedioate => 2-Oxoglutarate + N-Succinyl-LL-2,6-diaminoheptanedioate | cytosol | 2.6.1.17 | WP_035026380.1 | -
Xylose isomerase | D-Fructose => D-Glucose | cytosol | 5.3.1.5 | WP_035024671.1 | -

Genes: WP_035024485.1, WP_084496660.1, WP_035033426.1, WP_035028064.1, WP_035028638.1, WP_035025539.1, WP_035027122.1, WP_035027131.1, WP_035028577.1, WP_035022217.1, WP_035023311.1, WP_035026380.1, WP_035024671.1